Organism: Lutibacter profundi. Proteins placed by automatic annotation (unreviewed entries).

Sub-pathway: 2-amino-4-hydroxy-6-hydroxymethyl-7,8-dihydropteridine diphosphate from 7,8-dihydroneopterin triphosphate
Step 3 of 4: dihydroneopterin aldolase (EC 4.1.2.25). Genes: Lupro_08320 (A0A0X8G7T6)
  7,8-dihydroneopterin = 6-hydroxymethyl-7,8-dihydropterin + glycolaldehyde [RHEA:10540]

Sub-pathway: 5,6,7,8-tetrahydrofolate from 7,8-dihydrofolate
Step 1 of 1: dihydrofolate reductase (EC 1.5.1.3). Genes: Lupro_06505 (A0A120IE87)
  (6S)-5,6,7,8-tetrahydrofolate + NADP(+) = 7,8-dihydrofolate + NADPH + H(+) [RHEA:15009]

Not placed at a step:
Other members. Genes: Lupro_06515 (A0A0X8G6G6)

Pathway: tetrahydrofolate biosynthesis (cofactor biosynthesis) in Lutibacter profundi.
